Oxidative phosphorylation in Corchorus olitorius

Class: Energy metabolism. Proteins placed by automatic annotation (unreviewed entries).

Member: cytochrome-c oxidase (EC 7.1.1.9). Genes: cox1 (A0A1C9I9V9), COLO4_04173 (A0A1R3KUZ0), COLO4_02670 (A0A1R3L0N6)
  4 Fe(II)-[cytochrome c] + O2 + 8 H(+)(in) = 4 Fe(III)-[cytochrome c] + 2 H2O + 4 H(+)(out) [RHEA:11436]
